Organism: Mus musculus (translated from human by orthology)
Evidence: text mining, prediction, high-throughput screens or automatic expansion of pathway diagrams; not curated as such by hand

Text-mined or predicted regulation:
- Csnk2a2 (Casein kinase II subunit alpha') acts on [this gene product] [NetworKIN; PMID 17570479]
- Transcription factors without a cited paper, each regulates transcription of [this gene product]: Arid2, Mbd1, Nr2f6, Rara, Rxra [ReMap, DoRothEA confidence D]; Batf, Bcl11a, Chd2, Ebf1, Irf4, Mef2a, Mef2c, Nfkb1, Pax5, Sp1, Spi1, Tcf12, Yy1 [ENCODE-distal]; Cebpa, Ctcf, E2f4, Esr1, Fos, Foxa1, Gata2, Gata3, Hnf4a, Mitf, Sox2, Stat1, Znf263 [PAZAR, DoRothEA confidence D]; Egr1, Tfap2c [JASPAR, PAZAR, DoRothEA confidence C]; Ets1 [ARACNe-GTEx, PAZAR, DoRothEA confidence D]

Target: Aplp2
Identifier: Q60709